Phosphatidylcholine biosynthesis in Colletotrichum chlorophyti

Class: Phospholipid metabolism. Proteins placed by automatic annotation (unreviewed entries).

Member: phosphatidylethanolamine N-methyltransferase (EC 2.1.1.17). Genes: CCHL11_01249 (A0A1Q8S7P0)
  a 1,2-diacyl-sn-glycero-3-phosphoethanolamine + S-adenosyl-L-methionine = a 1,2-diacyl-sn-glycero-3-phospho-N-methylethanolamine + S-adenosyl-L-homocysteine + H(+) [RHEA:11164]
Member: phosphatidyl-N-methylethanolamine N-methyltransferase (EC 2.1.1.71). Genes: CCHL11_04345 (A0A1Q8RLI3)
  a 1,2-diacyl-sn-glycero-3-phospho-N,N-dimethylethanolamine + S-adenosyl-L-methionine = a 1,2-diacyl-sn-glycero-3-phosphocholine + S-adenosyl-L-homocysteine + H(+) [RHEA:32739]
  a 1,2-diacyl-sn-glycero-3-phospho-N-methylethanolamine + S-adenosyl-L-methionine = a 1,2-diacyl-sn-glycero-3-phospho-N,N-dimethylethanolamine + S-adenosyl-L-homocysteine + H(+) [RHEA:32735]
